L-proline degradation into L-glutamate in Pseudofrankia inefficax

Class: Amino-acid degradation. Proteins placed by automatic annotation (unreviewed entries).

Sub-pathway: L-glutamate from L-proline
Step 1 of 2: proline dehydrogenase (EC 1.5.5.2). Genes: FraEuI1c_4694 (E3IY87)
  L-proline + a quinone = (S)-1-pyrroline-5-carboxylate + a quinol + H(+) [RHEA:23784]
Step 2 of 2: L-glutamate gamma-semialdehyde dehydrogenase (EC 1.2.1.88). Genes: FraEuI1c_4623 (E3IWZ2)
  L-glutamate 5-semialdehyde + NAD(+) + H2O = L-glutamate + NADH + 2 H(+) [RHEA:30235]
